Organism: Trifolium pratense
Source: MapMan bin assignment (PLAZA 5.0)

Catalytic component PP4c (1):
TPR.G30649

Regulatory component PP4R2L (1):
TPR.G39567

Regulatory component PP4R3 (2):
TPR.G16858, TPR.G5761

MapMan bin: Protein modification > phosphorylation > protein serine/threonine phosphatase superfamily > PPP Fe-Zn-dependent phosphatase families > PP4-class phosphatase complex
Identifier: 18.4.25.1.3
Parent bin: Protein modification > phosphorylation > protein serine/threonine phosphatase superfamily > PPP Fe-Zn-dependent phosphatase families
Child terms with annotated genes: Protein modification > phosphorylation > protein serine/threonine phosphatase superfamily > PPP Fe-Zn-dependent phosphatase families > PP4-class phosphatase complex > catalytic component PP4c (1); Protein modification > phosphorylation > protein serine/threonine phosphatase superfamily > PPP Fe-Zn-dependent phosphatase families > PP4-class phosphatase complex > regulatory component PP4R2L (1); Protein modification > phosphorylation > protein serine/threonine phosphatase superfamily > PPP Fe-Zn-dependent phosphatase families > PP4-class phosphatase complex > regulatory component PP4R3 (2)
